Organism: Homo sapiens

Components:
NAP1L3 (Nucleosome assembly protein 1-like 3, UniProt Q99457)
TSPYL1 (Testis-specific Y-encoded-like protein 1, UniProt Q9H0U9)

hu.MAP: huMAP3_01197.1
Evidence: machine learning method evidence used in automatic assertion (ECO:0008004)

Complex: Predicted complex NAP1L3-TSPYL1
Complex Portal accession: CPX-15559